One subsystem of Gut microbiome atlas model msp_0565, a genome-scale metabolic model of unclassified Ruminococcaceae (metagenomic species pangenome msp_0565): 5 reactions.
The model file names no subsystems; reactions are grouped by the subsystem or pathway that their identifiers have in BiGG, VMH, KEGG or MetaCyc, so a group may be only a fragment of its pathway.

1. acetaldehyde:NAD+ oxidoreductase (CoA-acetylating), EC 1.2.1.10
   NAD + CoA + Acetaldehyde → NADH + Acetyl-CoA + H+  (cytosol)

2. Acetyl-CoA:D-amino-acid N-acetyltransferase, EC 2.3.1.36
   Acetyl-CoA + D-Phenylalanine → CoA + H+ + N-Acetyl-D-phenylalanine  (cytosol)

3. L-Phenylalanine:2-oxoglutarate aminotransferase, EC 2.6.1.1, 2.6.1.1, 2.6.1.9, 2.6.1.5, 2.6.1.57, 2.6.1.58, 2.6.1.9
   2-Oxoglutarate + L-Phenylalanine ⇌ L-Glutamate + Phenylpyruvate  (cytosol)

4. N-Benzoylglycine amidohydrolase, EC 3.5.1.32
   H2O + Hippurate ⇌ Glycine + Benzoate  (cytosol)

5. Phenylacetate:CoA ligase, EC 6.2.1.30
   ATP + CoA + PACT → PPi + AMP + Phenylacetyl-CoA  (cytosol)

Subsystem: Phenylalanine metabolism